MapMan bin: Solute transport > primary active transport > P-type ATPase superfamily > P2 family > ECA P2A-type calcium cation-transporting ATPase
Species: Chondrus crispus
Database: MapMan bin assignment (Mercator4 X4, Ensembl Plants 39)
Identifier: 24.1.2.2.1
Parent bin: Solute transport > primary active transport > P-type ATPase superfamily > P2 family

Genes assigned to this bin (1):
- CHC_T00008559001 (calcium-transporting ATPase, endoplasimc reticulum type)
